Suillus lakei FC43 v1.0 (Suilak1)
=================================

Carbohydrate-active enzymes of this genome, by CAZy family (JGI protein ids).
Taxonomy ID: 48574
Lineage: cellular organisms; Eukaryota; Opisthokonta; Fungi; Dikarya; Basidiomycota; Agaricomycotina; Agaricomycetes; Agaricomycetidae; Boletales; Suillineae; Suillaceae; Suillus
PMID: 33355923
Glycoside Hydrolases (GH) in 178 proteins; GlycosylTransferases (GT) in 102 proteins; Polysaccharide Lyases (PL) in 6 proteins; Carbohydrate Esterases (CE) in 13 proteins; Auxiliary Activitys (AA) in 62 proteins; Carbohydrate-Binding Modules (CBM) in 29 proteins

GH1
  1793227
  1643611
  1741362
GH2
  1711519
  1901937
GH3
  1973522
  1943711
  612706
  1701882
  1722292
  761537
  1906857
  1910460
  1722227
  1640825
  1991708
GH5
  1896226
  1896919
  110805
  1731182
  1899098
  939923
  1175477
  1669607
  1900760
  849638
  1637412
  1895555
  1898145
  1679712
  1913279
  1895678
  904418
  1964553
  18259
GH9
  1957069
GH12
  1894758
  1633500
GH13
  1928453
  1968756
  1706322
  2037273
  1588506
  1643149
  1628831
  2047374
  1631410
  1897569
  1908134
  1720097
  1718995
GH13+GH133
  1941632
GH13+GT5
  2035327
GH15
  549200
GH15+CBM20
  1682459
GH16
  1895585
  618581
  1905661
  1997569
  255285
  1914935
  1643857
  1631864
  1624271
  2024813
  1883150
  1684092
  1893194
  1891133
  1643871
  1363638
  1935605
  1914933
  1630037
  1897647
  1901675
GH17
  1670675
  1893382
GH18
  1717179
  1893057
  823403
  853491
  1141596
  1057268
  1977553
  1914212
  1913268
  1826377
  1625123
  1977555
  1928562
  852058
GH18+CBM5
  1898114
  1963476
  197418
GH20
  1775351
  1832723
  1902254
  142835
  1788739
  1643779
GH23
  2039911
GH25
  1911996
GH27
  1905581
  1894027
GH28
  1989359
  89864
  1913361
  1900488
  113193
  1631689
GH29
  1633873
GH30
  1984469
  1898483
GH31
  1909337
  1719065
  1714427
  1909339
  1714538
  1714535
  2025440
  703035
  1714426
  702352
GH35
  1895636
GH37
  1979851
  1644071
GH38
  1999749
GH43
  981020
GH45
  1720063
GH47
  1662936
  1905338
  485400
  1913922
  1916286
GH51
  1631101
  1943686
GH55
  1914435
  1949689
  1720064
  1943702
GH63
  1665307
GH71
  1630304
  499644
GH72+CBM43
  1867454
GH76
  1925828
GH79
  1829946
  1730653
  1638163
  1904419
  1930534
GH85
  1705860
  1778034
GH89
  1896399
  1896397
GH92
  1895096
  1659514
  1980528
GH95
  1706964
GH125
  1625831
GH128
  1628441
  1016095
  1663508
GH133
  1731435
GH152
  1595160
  1743951
GH195
  1688260
  2024687
GHnc
  1140306
  1687101
  1724786
  132851
  1692767
  303018
  1633770
GT1
  1891066
  1969864
  1633598
GT2
  1971490
  2025762
  1702704
  1962702
  2037003
  1700433
  1642191
  849619
  1655888
  1713021
  1719057
  1694442
  1662776
  1895537
  1873241
  1919605
GT3
  1768374
GT4
  1710892
  1897676
  1940096
  1322324
  1787479
  1666587
GT8
  1891204
  1630988
  1900696
GT15
  1979604
  1242095
  831831
  1732431
  2037750
GT20
  1676479
  393988
  504712
  1833594
  1792795
  2040134
  2035843
  2029291
  393260
  1835354
  1738577
  1825987
  2044284
  1989404
  1926048
  1872942
  299465
  1705216
  1839440
  1897272
  1897407
  170600
  1834906
  1960711
  1918637
GT21
  2041738
  1891453
  2011848
  2042045
GT22
  1964523
  1892403
  1673023
  1622973
GT24
  1743927
GT31
  1623844
GT32
  1662090
GT33
  1660384
GT35
  1903711
  1836191
  1198501
GT39
  1166751
  778815
  349199
  1709879
GT41
  1896219
GT48
  1228542
  1309497
GT49
  1592917
GT50
  1667300
GT57
  1711043
  2020872
GT58
  1892486
GT59
  1623228
GT66
  1635982
GT69
  1877608
  1694341
  1643174
GT76
  1631892
GT90
  1644026
  704884
  1882931
GTnc
  241096
  240888
  333208
  1945415
  1706903
  1926924
PL8
  1891277
  1891631
PL14
  1717029
  1893548
  1774811
PL35
  1891449
CE4
  1945625
  1624458
  1709528
CE8
  1268532
  1632594
CE9
  359296
CE16
  1900494
  1854623
  1911176
  1255908
  1998222
CEnc
  1855021
  1360434
AA1
  1972437
  1826485
  259903
  2005765
  1897754
  1827499
  1916206
  1971348
  1929252
  1077895
  1928191
  783046
  1976598
  1635343
  1983133
  818163
  1965466
  1635326
  1915621
  1906267
  363263
  2044372
  1895651
  896124
  1901531
  1897593
  1912270
  1771037
  1742667
  1639116
  1835502
AA2
  1910450
AA3
  1895689
  1915637
  1745257
  1905954
  1913661
  1828435
  1961015
  1908386
  1828437
  1828436
  1583596
  374514
  2043537
  1940552
  1865428
  1893384
  1974372
  2039074
  1972888
AA5
  1895496
  1893845
  1968953
  1761081
AA6
  1234996
  1639903
  1996964
AA9
  1751297
  574714
AA14
  1175299
  2042405
CBM5+CBM5
  1832295
  108798
CBM12
  1892954
CBM13
  477457
  1648994
  1917027
  118555
  1641953
  1635684
CBM18+GH16
  1687009
CBM21
  1829724
  1643789
CBM48
  1624485
CBM48+GH13
  1661647
CBM50
  1685977
CBM50+CBM50
  1913618
  1929872
  1920578
  681286
  226801
CBMnc
  1906898
  540589
  2036656
  1697050